Selenocompound metabolism - Martelella mediterranea
KEGG pathway mmed00450
Organism: Martelella mediterranea (Prokaryotes > Bacteria > Alphaproteobacteria > Martelella)
Projected from a reference pathway through KEGG orthologs, so not all of it need apply to this organism.
Class: Metabolism > Metabolism of other amino acids

Reactions:
* L-Selenocysteine => L-Alanine + Hydrogen selenide. L-Selenocysteine + Reduced acceptor <=> Hydrogen selenide + L-Alanine + Acceptor (R03599, EC 4.4.1.16). Catalysed by cysteine desulfurase / selenocysteine lyase: csd_3 (Mame_03437).
* Selenate => Adenylyl selenate. ATP + Selenate <=> Diphosphate + Adenylyl selenate (R04929, EC 2.7.7.4). Catalysed by bifunctional enzyme CysN/CysC: cysNC (Mame_04145); sulfate adenylyltransferase subunit 2: cysD (Mame_04146).
* L-Selenocystathionine => Selenohomocysteine. L-Selenocystathionine + H2O <=> Selenohomocysteine + Ammonia + Pyruvate (R04941, EC 4.4.1.13). Catalysed by cysteine-S-conjugate beta-lyase: metC_1 (Mame_00161), metC_2 (Mame_03490).
* Selenohomocysteine => L-Selenomethionine. Selenohomocysteine + 5-Methyltetrahydropteroyltri-L-glutamate <=> L-Selenomethionine + Tetrahydropteroyltri-L-glutamate (R09365, EC 2.1.1.13, 2.1.1.14). Catalysed by 5-methyltetrahydrofolate--homocysteine methyltransferase: metH (Mame_03317); 5-methyltetrahydropteroyltriglutamate--homocysteine methyltransferase: xecA1 (Mame_00048).
* L-Selenomethionine => Selenomethionyl-tRNA(Met). ATP + L-Selenomethionine + tRNA(Met) <=> AMP + Diphosphate + Selenomethionyl-tRNA(Met) (R04773, EC 6.1.1.10). Catalysed by methionyl-tRNA synthetase: metG_1 (Mame_02925).
* Selenite => Hydrogen selenide. Hydrogen selenide + 3 NADP+ + 3 H2O <=> Selenite + 3 NADPH + 5 H+ (R03596, EC 1.8.1.9). Catalysed by thioredoxin reductase (NADPH): trxB_2 (Mame_02887), trxB_3 (Mame_03414).
* Methylselenic acid => Methaneselenol. 2 NADPH + 2 H+ + Methylselenic acid <=> 2 NADP+ + 2 H2O + Methaneselenol (R09372, EC 1.8.1.9). Catalysed by thioredoxin reductase (NADPH): trxB_2, trxB_3.
